Organism: Trichococcus shcherbakoviae subsp. psychrophilus. Proteins placed by automatic annotation (unreviewed entries).

Sub-pathway: chorismate from D-erythrose 4-phosphate and phosphoenolpyruvate
Step 1 of 7: 3-deoxy-7-phosphoheptulonate synthase (EC 2.5.1.54). Genes: FHK04_14310 (A0A5C5E3N4)
  D-erythrose 4-phosphate + phosphoenolpyruvate + H2O = 7-phospho-2-dehydro-3-deoxy-D-arabino-heptonate + phosphate [RHEA:14717]
Step 2 of 7: 3-dehydroquinate synthase (EC 4.2.3.4). Genes: aroB (FHK04_00950, A0A5C5E9K1)
  7-phospho-2-dehydro-3-deoxy-D-arabino-heptonate = 3-dehydroquinate + phosphate [RHEA:21968]
Step 3 of 7: 3-dehydroquinate dehydratase (EC 4.2.1.10). Genes: aroD (FHK04_08895, A0A5C5E5Y0)
  3-dehydroquinate = 3-dehydroshikimate + H2O [RHEA:21096]
Step 4 of 7: shikimate dehydrogenase (NADP(+)) (EC 1.1.1.25). Genes: aroE (FHK04_00960, A0A5C5EBB6)
  shikimate + NADP(+) = 3-dehydroshikimate + NADPH + H(+) [RHEA:17737]
Step 5 of 7: shikimate kinase (EC 2.7.1.71). Genes: aroK (FHK04_00965, A0A5C5E9V1)
  shikimate + ATP = 3-phosphoshikimate + ADP + H(+) [RHEA:13121]
Step 6 of 7: 3-phosphoshikimate 1-carboxyvinyltransferase (EC 2.5.1.19). Genes: aroA (FHK04_00945, A0A5C5EAL7)
  3-phosphoshikimate + phosphoenolpyruvate = 5-O-(1-carboxyvinyl)-3-phosphoshikimate + phosphate [RHEA:21256]
Step 7 of 7: chorismate synthase (EC 4.2.3.5). Genes: aroC (FHK04_00940, A0A5C5E9A8)
  5-O-(1-carboxyvinyl)-3-phosphoshikimate = chorismate + phosphate [RHEA:21020]

Pathway: chorismate biosynthesis (metabolic intermediate biosynthesis) in Trichococcus shcherbakoviae subsp. psychrophilus.
